# Glycolysis / Gluconeogenesis - Hoskinsella hominis
KEGG pathway ehn00010
Organism: Hoskinsella hominis (Prokaryotes > Bacteria > other Bacillota > Hoskinsella)
Projected from a reference pathway through KEGG orthologs, so not all of it need apply to this organism.
Class: Metabolism > Carbohydrate metabolism

## Glycolysis, core module involving three-carbon compounds (module M00002, complete in this genome)
(1) Glycerone phosphate <=> D-Glyceraldehyde 3-phosphate. D-Glyceraldehyde 3-phosphate <=> Glycerone phosphate (R01015, EC 5.3.1.1). Catalysed by triosephosphate isomerase (TIM): H9Q80_01170.
(2) D-Glyceraldehyde 3-phosphate <=> 3-Phospho-D-glyceroyl phosphate. D-Glyceraldehyde 3-phosphate + Orthophosphate + NAD+ <=> 3-Phospho-D-glyceroyl phosphate + NADH + H+ (R01061, EC 1.2.1.12). Catalysed by glyceraldehyde 3-phosphate dehydrogenase (phosphorylating): gap (H9Q80_19365).
(3) 3-Phospho-D-glyceroyl phosphate <=> 3-Phospho-D-glycerate. ATP + 3-Phospho-D-glycerate <=> ADP + 3-Phospho-D-glyceroyl phosphate (R01512, EC 2.7.2.3). Catalysed by phosphoglycerate kinase: H9Q80_01175.
(4) 3-Phospho-D-glycerate <=> 2-Phospho-D-glycerate. 2-Phospho-D-glycerate <=> 3-Phospho-D-glycerate (R01518, EC 5.4.2.12). Catalysed by 2,3-bisphosphoglycerate-independent phosphoglycerate mutase: H9Q80_06925.
(5) 2-Phospho-D-glycerate <=> Phosphoenolpyruvate. 2-Phospho-D-glycerate <=> Phosphoenolpyruvate + H2O (R00658, EC 4.2.1.11). Catalysed by enolase 1/2/3: eno (H9Q80_19315).
(6) Phosphoenolpyruvate => Pyruvate. ATP + Pyruvate <=> ADP + Phosphoenolpyruvate (R00200, EC 2.7.1.40). Catalysed by pyruvate kinase: pyk (H9Q80_15115).

## Glycolysis (Embden-Meyerhof pathway), glucose => pyruvate (module M00001, partly present)
(1) alpha-D-Glucose => alpha-D-Glucose 6-phosphate. ATP + alpha-D-Glucose <=> ADP + alpha-D-Glucose 6-phosphate (R01786, EC 2.7.1.2). Catalysed by glucokinase: H9Q80_15125.
(2) alpha-D-Glucose 6-phosphate <=> D-Fructose 6-phosphate. Reaction R13199. No gene is listed for this step.
(3) D-Fructose 6-phosphate => D-Fructose 1,6-bisphosphate. ATP + D-Fructose 6-phosphate <=> ADP + D-Fructose 1,6-bisphosphate (R00756, EC 2.7.1.11). Catalysed by 6-phosphofructokinase 1: pfkA (H9Q80_15110).
(4) D-Fructose 1,6-bisphosphate <=> Glycerone phosphate + D-Glyceraldehyde 3-phosphate (R01068, EC 4.1.2.13). Catalysed by fructose-bisphosphate aldolase, class I: H9Q80_08510; fructose-bisphosphate aldolase, class II: fba (H9Q80_02775), H9Q80_04850.
(5) Glycerone phosphate <=> D-Glyceraldehyde 3-phosphate. Reaction R01015 (H9Q80_01170), as in step 1 of module M00002.
(6) D-Glyceraldehyde 3-phosphate <=> 3-Phospho-D-glyceroyl phosphate. Reaction R01061 (gap), as in step 2 of module M00002.
(7) 3-Phospho-D-glyceroyl phosphate <=> 3-Phospho-D-glycerate. Reaction R01512 (H9Q80_01175), as in step 3 of module M00002.
(8) 3-Phospho-D-glycerate <=> 2-Phospho-D-glycerate. Reaction R01518 (H9Q80_06925), as in step 4 of module M00002.
(9) 2-Phospho-D-glycerate <=> Phosphoenolpyruvate. Reaction R00658 (eno), as in step 5 of module M00002.
(10) Phosphoenolpyruvate => Pyruvate. Reaction R00200 (pyk), as in step 6 of module M00002.

## Further reactions
  beta-D-Glucose => beta-D-Glucose 6-phosphate. ATP + beta-D-Glucose <=> ADP + beta-D-Glucose 6-phosphate (R01600, EC 2.7.1.2). Catalysed by glucokinase: H9Q80_15125.
  D-Fructose 6-phosphate <=> D-Fructose 1,6-bisphosphate. Diphosphate + D-Fructose 6-phosphate <=> Orthophosphate + D-Fructose 1,6-bisphosphate (R00764, EC 2.7.1.90). Catalysed by diphosphate-dependent phosphofructokinase: H9Q80_13010.
  Acetaldehyde <=> Acetate. Acetaldehyde + NAD+ + H2O <=> Acetate + NADH + H+ (R00710, EC 1.2.1.3). Catalysed by aldehyde dehydrogenase (NAD+): H9Q80_13880.
  (S)-Lactate <=> Pyruvate. (S)-Lactate + NAD+ <=> Pyruvate + NADH + H+ (R00703, EC 1.1.1.27). Catalysed by L-lactate dehydrogenase: H9Q80_09410, H9Q80_10705, H9Q80_11960.
  D-Glucose 1-phosphate <=> alpha-D-Glucose 6-phosphate (R00959, EC 5.4.2.2). Catalysed by phosphoglucomutase: H9Q80_00680.
  D-Glucose => alpha-D-Glucose 6-phosphate. Protein N(pi)-phospho-L-histidine + D-Glucose <=> Protein histidine + alpha-D-Glucose 6-phosphate (R02738, EC 2.7.1.199). Catalysed by sugar PTS system EIIA component: H9Q80_05310, H9Q80_05870, H9Q80_07410, H9Q80_14475, H9Q80_15670; maltose/glucose PTS system EIICB component: H9Q80_15660.
  Salicin => Salicin 6-phosphate. Protein N(pi)-phospho-L-histidine + Salicin <=> Protein histidine + Salicin 6-phosphate (R04394, EC 2.7.1.-). Catalysed by sugar PTS system EIIA component: H9Q80_05310, H9Q80_05870, H9Q80_07410, H9Q80_14475, H9Q80_15670.
  Salicin 6-phosphate => beta-D-Glucose 6-phosphate. Salicin 6-phosphate + H2O <=> Salicyl alcohol + beta-D-Glucose 6-phosphate (R05134, EC 3.2.1.86). Catalysed by 6-phospho-beta-glucosidase: H9Q80_00630, H9Q80_00640, H9Q80_01225, H9Q80_01605, H9Q80_02930, H9Q80_03035, H9Q80_04600, H9Q80_04650, H9Q80_04745, H9Q80_05125, ascB (H9Q80_05195), H9Q80_05285, H9Q80_05290, H9Q80_05975, H9Q80_05990, H9Q80_06410, H9Q80_06890, H9Q80_07925, ascB (H9Q80_09540), ascB (H9Q80_10260), H9Q80_10955, ascB (H9Q80_12770), H9Q80_12800, H9Q80_12945, H9Q80_12995, H9Q80_15505, H9Q80_15510, H9Q80_16800.
  Arbutin => Arbutin 6-phosphate. Protein N(pi)-phospho-L-histidine + Arbutin <=> Protein histidine + Arbutin 6-phosphate (R05132, EC 2.7.1.-). Catalysed by sugar PTS system EIIA component: H9Q80_05310, H9Q80_05870, H9Q80_07410, H9Q80_14475, H9Q80_15670.
  Arbutin 6-phosphate => beta-D-Glucose 6-phosphate. Arbutin 6-phosphate + H2O <=> Hydroquinone + beta-D-Glucose 6-phosphate (R05133, EC 3.2.1.86). Catalysed by 6-phospho-beta-glucosidase: H9Q80_00630, H9Q80_00640, H9Q80_01225, H9Q80_01605, H9Q80_02930, H9Q80_03035, H9Q80_04600, H9Q80_04650, H9Q80_04745, H9Q80_05125, ascB, H9Q80_05285, H9Q80_05290, H9Q80_05975, H9Q80_05990, H9Q80_06410, H9Q80_06890, H9Q80_07925, H9Q80_10955, H9Q80_12800, H9Q80_12945, H9Q80_12995, H9Q80_15505, H9Q80_15510, H9Q80_16800.

## Modules complete in this genome
  Glycolysis, core module involving three-carbon compounds (M00002)
